Organism: Caballeronia hypogeia. Proteins placed by automatic annotation (unreviewed entries).

Sub-pathway: (R)-pantoate from 3-methyl-2-oxobutanoate
Step 1 of 2: 3-methyl-2-oxobutanoate hydroxymethyltransferase (EC 2.1.2.11). Genes: panB (AWB79_00070, A0A157Z143)
  (6R)-5,10-methylene-5,6,7,8-tetrahydrofolate + 3-methyl-2-oxobutanoate + H2O = 2-dehydropantoate + (6S)-5,6,7,8-tetrahydrofolate [RHEA:11824]
Step 2 of 2: 2-dehydropantoate 2-reductase (EC 1.1.1.169). Genes: AWB79_02509 (A0A158AKI7), AWB79_03962 (A0A158BNP7), AWB79_04222 (A0A158BTG4), AWB79_04248 (A0A158BU74), AWB79_04943 (A0A158C8W3), AWB79_06646 (A0A158D8X6)
  (R)-pantoate + NADP(+) = 2-dehydropantoate + NADPH + H(+) [RHEA:16233]

Sub-pathway: beta-alanine from L-aspartate
Step 1 of 1: aspartate 1-decarboxylase (EC 4.1.1.11). Genes: panD (AWB79_01656, A0A157ZYS5)
  L-aspartate + H(+) = beta-alanine + CO2 [RHEA:19497]

Sub-pathway: (R)-pantothenate from (R)-pantoate and beta-alanine
Step 1 of 1: pantoate--beta-alanine ligase (AMP-forming) (EC 6.3.2.1). Genes: panC (AWB79_01655, A0A157ZYT1)
  (R)-pantoate + beta-alanine + ATP = (R)-pantothenate + AMP + diphosphate + H(+) [RHEA:10912]

Pathway: (R)-pantothenate biosynthesis (cofactor biosynthesis) in Caballeronia hypogeia.
